# RNA biosynthesis > RNA polymerase II-dependent transcription > transcription elongation > PAF1C transcription initiation and elongation complex

Organism: Coffea canephora
Source: MapMan bin assignment (PLAZA 5.0)

RNA biosynthesis > RNA polymerase II-dependent transcription > transcription elongation > PAF1C transcription initiation and elongation complex > component ELF7/PAF1 (1):
Cc04_g02560

RNA biosynthesis > RNA polymerase II-dependent transcription > transcription elongation > PAF1C transcription initiation and elongation complex > component VIP4/LEO1 (1):
Cc04_g13220

RNA biosynthesis > RNA polymerase II-dependent transcription > transcription elongation > PAF1C transcription initiation and elongation complex > component VIP5/RTF1 (1):
Cc02_g12930

RNA biosynthesis > RNA polymerase II-dependent transcription > transcription elongation > PAF1C transcription initiation and elongation complex > component VIP6/CTR9 (1):
- Cc06_g12030

RNA biosynthesis > RNA polymerase II-dependent transcription > transcription elongation > PAF1C transcription initiation and elongation complex > component CDC73/PHP (1):
Cc03_g04010

Identifier: 15.3.5.1
Parent bin: RNA biosynthesis > RNA polymerase II-dependent transcription > transcription elongation
Child terms with annotated genes: RNA biosynthesis > RNA polymerase II-dependent transcription > transcription elongation > PAF1C transcription initiation and elongation complex > component ELF7/PAF1 (1); RNA biosynthesis > RNA polymerase II-dependent transcription > transcription elongation > PAF1C transcription initiation and elongation complex > component VIP4/LEO1 (1); RNA biosynthesis > RNA polymerase II-dependent transcription > transcription elongation > PAF1C transcription initiation and elongation complex > component VIP5/RTF1 (1); RNA biosynthesis > RNA polymerase II-dependent transcription > transcription elongation > PAF1C transcription initiation and elongation complex > component VIP6/CTR9 (1); RNA biosynthesis > RNA polymerase II-dependent transcription > transcription elongation > PAF1C transcription initiation and elongation complex > component CDC73/PHP (1)
